Pathway: Monobactam biosynthesis - Streptomyces violaceusniger
KEGG pathway svl00261
Organism: Streptomyces violaceusniger (Prokaryotes > Bacteria > Actinomycetota > Streptomyces)
The steps and any description are KEGG's general ones. This genome's genes are matched to them by orthology.
Class: Metabolism > Biosynthesis of other secondary metabolites

## Reactions
- L-4-Hydroxyphenylglycine + L-Arginine + L-Serine => Nocardicin G. 5 ATP + 3 L-4-Hydroxyphenylglycine + L-Arginine + L-Serine + H2O <=> 5 AMP + 5 Diphosphate + Nocardicin G + L-4-Hydroxyphenylglycyl-L-arginine (R10880). Catalysed by MbtH protein: Strvi_5198, Strvi_8793, Strvi_7975.
- L-Aspartate => 4-Phospho-L-aspartate. ATP + L-Aspartate <=> ADP + 4-Phospho-L-aspartate (R00480, EC 2.7.2.4). Catalysed by aspartate kinase: Strvi_9040.
- Sulfate => Adenylyl sulfate. ATP + Sulfate <=> Diphosphate + Adenylyl sulfate (R00529, EC 2.7.7.4). Catalysed by sulfate adenylyltransferase subunit 1: Strvi_2372; sulfate adenylyltransferase subunit 2: Strvi_2373.
- Pyruvate + L-Aspartate 4-semialdehyde => (2S,4S)-4-Hydroxy-2,3,4,5-tetrahydrodipicolinate. L-Aspartate 4-semialdehyde + Pyruvate <=> (2S,4S)-4-Hydroxy-2,3,4,5-tetrahydrodipicolinate + H2O (R10147, EC 4.3.3.7). Catalysed by 4-hydroxy-tetrahydrodipicolinate synthase: Strvi_2078, Strvi_2821, Strvi_4453, Strvi_6975.
- (2S,4S)-4-Hydroxy-2,3,4,5-tetrahydrodipicolinate => 2,3,4,5-Tetrahydrodipicolinate. 2,3,4,5-Tetrahydrodipicolinate + NAD+ + H2O <=> (2S,4S)-4-Hydroxy-2,3,4,5-tetrahydrodipicolinate + NADH + H+ (R04198, EC 1.17.1.8). Catalysed by 4-hydroxy-tetrahydrodipicolinate reductase: Strvi_2073.
- (2S,4S)-4-Hydroxy-2,3,4,5-tetrahydrodipicolinate => 2,3,4,5-Tetrahydrodipicolinate. 2,3,4,5-Tetrahydrodipicolinate + NADP+ + H2O <=> (2S,4S)-4-Hydroxy-2,3,4,5-tetrahydrodipicolinate + NADPH + H+ (R04199, EC 1.17.1.8). Catalysed by 4-hydroxy-tetrahydrodipicolinate reductase: Strvi_2073.
- 3-(4-Hydroxyphenyl)pyruvate => (S)-4-Hydroxymandelate. 3-(4-Hydroxyphenyl)pyruvate + Oxygen <=> (S)-4-Hydroxymandelate + CO2 (R06632, EC 1.13.11.46). Catalysed by 4-hydroxymandelate synthase: Strvi_8789.
- (S)-4-Hydroxymandelate => 4-Hydroxyphenylglyoxylate. (S)-4-Hydroxymandelate + Oxygen <=> 4-Hydroxyphenylglyoxylate + Hydrogen peroxide (R06633, EC 1.1.3.46). Catalysed by 4-hydroxymandelate oxidase: Strvi_8790, Strvi_5274.

## Other genes on the map
- Strvi_9039: aspartate-semialdehyde dehydrogenase [K00133; EC 1.2.1.11]
- Strvi_7933: aspartate-semialdehyde dehydrogenase [K00133; EC 1.2.1.11]
